# Protein homeostasis > ubiquitin-proteasome system > ubiquitin-fold protein conjugation > Cullin-based ubiquitylation complexes

Organism: Zea mays
Source: MapMan bin assignment (PLAZA 5.0)

Protein homeostasis > ubiquitin-proteasome system > ubiquitin-fold protein conjugation > Cullin-based ubiquitylation complexes > SKP1-CUL1-FBX (SCF) E3 ubiquitin ligase complexes (95):
LOC100191252 LOC100191714 LOC100192674 LOC100192928 LOC100193107 LOC100193493 LOC100194037 LOC100194199 LOC100273585 LOC100273625 LOC100273637 LOC100273820 LOC100274332 LOC100274363 LOC100277653 LOC100279399 LOC100279556 LOC100280388 LOC100280529 LOC100281105 LOC100281265 LOC100281583 LOC100281615 LOC100282249 LOC100282400
LOC100283299 LOC100283601 LOC100283917 LOC100284044 LOC100284270 LOC100284879 LOC100284959 LOC100285216 LOC100285258 LOC100285517 LOC100285680 LOC100285742 LOC100285757 LOC100285914 LOC100286031 LOC100304273 LOC100304332 LOC100381774 LOC100382494 LOC100382519 LOC100383858 LOC100383873 LOC100384626 LOC100501153 LOC100501379
LOC100501928 LOC103626964 LOC103630537 LOC103630579 LOC103632351 LOC103633298 LOC103633528 LOC103634739 LOC103635893 LOC103638875 LOC103639549 LOC103639617 LOC103640570 LOC103640946 LOC103641176 LOC103641392 LOC103641829 LOC103643714 LOC103647160 LOC103647870 LOC103648145 LOC103648149 LOC103648178 LOC103649432 LOC103649912
LOC103650468 LOC103650561 LOC103652234 LOC103652383 LOC103652419 LOC103654475 LOC109939163 LOC109945355 LOC118474115 stiff1 Zm00001eb051260 Zm00001eb114900 Zm00001eb124590 Zm00001eb132330 Zm00001eb150610 Zm00001eb197560 Zm00001eb248120 Zm00001eb293930 Zm00001eb313830 Zm00001eb439310

Protein homeostasis > ubiquitin-proteasome system > ubiquitin-fold protein conjugation > Cullin-based ubiquitylation complexes > CUL3-BTB E3 ubiquitin ligase complexes (32):
- LOC100191305 (uncharacterized LOC100191305)
- LOC100191568 (uncharacterized LOC100191568)
- LOC100191618 (uncharacterized LOC100191618)
- LOC100217158 (uncharacterized LOC100217158)
- LOC100272403 (BTB/POZ and MATH domain-containing protein 2)
- LOC100272712 (uncharacterized LOC100272712)
- LOC100273191 (uncharacterized LOC100273191)
- LOC100274226 (BTB/POZ and MATH domain-containing protein 3)
- LOC100274431 (BTB/POZ domain-containing protein POB1)
- LOC100278373 (uncharacterized LOC100278373)
- LOC100279255 (uncharacterized LOC100279255)
- LOC100279559 (BTB/POZ domain-containing protein POB1)
- LOC100279832 (uncharacterized LOC100279832)
- LOC100279869 (uncharacterized LOC100279869)
- LOC100279936 (uncharacterized LOC100279936)
- LOC100280048 (putative phototropic-responsive NPH3 family protein)
- LOC100280174 (BTB/POZ domain-containing protein NPY2)
- LOC100280264 (TAZ transcription factor)
- LOC100280827 (uncharacterized LOC100280827)
- LOC100281161 (uncharacterized LOC100281161)
- LOC100281544 (putative phototropic-resoponsive NPH3 family protein)
- LOC100282557 (GAMYB-binding protein)
- LOC100284563 (uncharacterized LOC100284563)
- LOC100285179 (uncharacterized LOC100285179)
- LOC100285938 (uncharacterized LOC100285938)
- LOC100384196 (Cullin-3B)
- LOC103627724 (cullin-3A)
- LOC103632767 (BTB/POZ domain-containing protein NPY1)
- LOC103650693 (BTB/POZ domain-containing protein FBL11)
- LOC109943104 (BTB/POZ and TAZ domain-containing protein 2)
- Zm00001eb179930
- Zm00001eb414990

Protein homeostasis > ubiquitin-proteasome system > ubiquitin-fold protein conjugation > Cullin-based ubiquitylation complexes > CUL4-DDB1 E3 ubiquitin ligase complexes (22):
LOC100501431, LOC103631824, LOC100284249, LOC100286122, LOC103635427, LOC103625822, LOC100282225, Zm00001eb129170, Zm00001eb353130, LOC100279342, LOC103634486, Zm00001eb417300, LOC100280942, Zm00001eb401530, LOC100280725, LOC100279448, LOC103636244, LOC100273813, LOC100384276, LOC100272942, LOC103635349, LOC100281541

Identifier: 19.2.2.8
Parent bin: Protein homeostasis > ubiquitin-proteasome system > ubiquitin-fold protein conjugation
Child terms with annotated genes: Protein homeostasis > ubiquitin-proteasome system > ubiquitin-fold protein conjugation > Cullin-based ubiquitylation complexes > SKP1-CUL1-FBX (SCF) E3 ubiquitin ligase complexes (95); Protein homeostasis > ubiquitin-proteasome system > ubiquitin-fold protein conjugation > Cullin-based ubiquitylation complexes > CUL3-BTB E3 ubiquitin ligase complexes (32); Protein homeostasis > ubiquitin-proteasome system > ubiquitin-fold protein conjugation > Cullin-based ubiquitylation complexes > CUL4-DDB1 E3 ubiquitin ligase complexes (22)
